Organism: Halopseudomonas xinjiangensis. Proteins placed by automatic annotation (unreviewed entries).

Member: anhydro-N-acetylmuramic acid kinase (EC 2.7.1.170). Genes: anmK (SAMN05216421_2588, A0A1H1WHK7)
  1,6-anhydro-N-acetyl-beta-muramate + ATP + H2O = N-acetyl-D-muramate 6-phosphate + ADP + H(+) [RHEA:24952]

Pathway: 1,6-anhydro-N-acetylmuramate degradation (amino-sugar metabolism) in Halopseudomonas xinjiangensis.
